Phospholipid metabolism in Halomonas heilongjiangensis

Class: Lipid metabolism. Proteins placed by automatic annotation (unreviewed entries).

Member: acyl phosphate:glycerol-3-phosphate acyltransferase (EC 2.3.1.275). Genes: plsY (C1H66_07770, A0A2N7TPL9)
  an acyl phosphate + sn-glycerol 3-phosphate = a 1-acyl-sn-glycero-3-phosphate + phosphate [RHEA:34075]
Member: phosphate acyltransferase (EC 2.3.1.274). Genes: plsX (C1H66_17540, A0A2N7TI61)
  a fatty acyl-[ACP] + phosphate = an acyl phosphate + holo-[ACP] [RHEA:42292]
